Coenzyme A biosynthesis in Agromyces agglutinans

Class: Cofactor biosynthesis. Proteins placed by automatic annotation (unreviewed entries).

Sub-pathway: CoA from (R)-pantothenate
Step 1 of 5: pantothenate kinase (EC 2.7.1.33). Genes: coaA (GE115_15625, A0A6I2F731)
  (R)-pantothenate + ATP = (R)-4'-phosphopantothenate + ADP + H(+) [RHEA:16373]
Step 3 of 5: phosphopantothenoylcysteine decarboxylase (EC 4.1.1.36); phosphopantothenate--cysteine ligase (CTP) (EC 6.3.2.5). Genes: coaBC (GE115_01430, A0A6I2F234)
  N-[(R)-4-phosphopantothenoyl]-L-cysteine + H(+) = (R)-4'-phosphopantetheine + CO2 [RHEA:16793]
  (R)-4'-phosphopantothenate + L-cysteine + CTP = N-[(R)-4-phosphopantothenoyl]-L-cysteine + CMP + diphosphate + H(+) [RHEA:19397]
Step 4 of 5: pantetheine-phosphate adenylyltransferase (EC 2.7.7.3). Genes: coaD (GE115_02385, A0A6I2F016)
  (R)-4'-phosphopantetheine + ATP + H(+) = 3'-dephospho-CoA + diphosphate [RHEA:19801]
Step 5 of 5: dephospho-CoA kinase (EC 2.7.1.24). Genes: coaE (GE115_01300, A0A6I2F473)
  3'-dephospho-CoA + ATP = ADP + CoA + H(+) [RHEA:18245]
